Pathway: Carbon fixation in photosynthetic organisms - Kaistella antarctica
KEGG pathway cant00710
Organism: Kaistella antarctica (Prokaryotes > Bacteria > Bacteroidota > Kaistella)
Genes are placed on KEGG's reference pathway by orthology. The organism may not use every step.
Only part of this genome's gene assignments is listed here.
Class: Metabolism > Energy metabolism

## CAM (Crassulacean acid metabolism), dark (module M00168, complete in this genome)
1) Phosphoenolpyruvate + CO2 => Oxaloacetate. Orthophosphate + Oxaloacetate <=> H2O + Phosphoenolpyruvate + CO2 (R00345, EC 4.1.1.31). Catalysed by phosphoenolpyruvate carboxylase: ppc_1 (NCTC13489_00124), ppc_2 (NCTC13489_01396).
2) Oxaloacetate => (S)-Malate. (S)-Malate + NAD+ <=> Oxaloacetate + NADH + H+ (R00342, EC 1.1.1.37). Catalysed by malate dehydrogenase: mdh (NCTC13489_02732).

## Reductive pentose phosphate cycle (Calvin cycle) (module M00165, partly present)
1) CO2 + D-Ribulose 1,5-bisphosphate => 3-Phospho-D-glycerate. Reaction R00024.
2) 3-Phospho-D-glycerate => 3-Phospho-D-glyceroyl phosphate. ATP + 3-Phospho-D-glycerate <=> ADP + 3-Phospho-D-glyceroyl phosphate (R01512, EC 2.7.2.3). Catalysed by phosphoglycerate kinase: pgk (NCTC13489_02168).
3) 3-Phospho-D-glyceroyl phosphate => D-Glyceraldehyde 3-phosphate. D-Glyceraldehyde 3-phosphate + Orthophosphate + NAD+ <=> 3-Phospho-D-glyceroyl phosphate + NADH + H+ (R01061, EC 1.2.1.12). Catalysed by glyceraldehyde 3-phosphate dehydrogenase (phosphorylating): gapA (NCTC13489_01183).
4) D-Glyceraldehyde 3-phosphate <=> Glycerone phosphate (R01015, EC 5.3.1.1). Catalysed by triosephosphate isomerase (TIM): tpiA (NCTC13489_00870).
5) D-Glyceraldehyde 3-phosphate + Glycerone phosphate => D-Fructose 1,6-bisphosphate. D-Fructose 1,6-bisphosphate <=> Glycerone phosphate + D-Glyceraldehyde 3-phosphate (R01068, EC 4.1.2.13). Catalysed by fructose-bisphosphate aldolase, class II: fbaA (NCTC13489_02264).
6) D-Fructose 1,6-bisphosphate => D-Fructose 6-phosphate. D-Fructose 1,6-bisphosphate + H2O <=> D-Fructose 6-phosphate + Orthophosphate (R00762, EC 3.1.3.11). Catalysed by fructose-1,6-bisphosphatase I: fbp (NCTC13489_02791).
7) D-Fructose 6-phosphate + D-Glyceraldehyde 3-phosphate => D-Erythrose 4-phosphate + D-Xylulose 5-phosphate. Reaction R01067.
8) D-Erythrose 4-phosphate + Glycerone phosphate => Sedoheptulose 1,7-bisphosphate. Sedoheptulose 1,7-bisphosphate <=> Glycerone phosphate + D-Erythrose 4-phosphate (R01829, EC 4.1.2.13). Catalysed by fructose-bisphosphate aldolase, class II: fbaA.
9) From the product of step 7: D-Erythrose 4-phosphate + D-Fructose 6-phosphate => Sedoheptulose 7-phosphate + D-Glyceraldehyde 3-phosphate. Sedoheptulose 7-phosphate + D-Glyceraldehyde 3-phosphate <=> D-Erythrose 4-phosphate + D-Fructose 6-phosphate (R08575, EC 2.2.1.2). Catalysed by transaldolase: tal_1 (NCTC13489_00668), tal_2 (NCTC13489_01033).
10) From the product of step 8: Sedoheptulose 1,7-bisphosphate => Sedoheptulose 7-phosphate. Reaction R01845.
11) Sedoheptulose 7-phosphate + D-Glyceraldehyde 3-phosphate => D-Ribose 5-phosphate + D-Xylulose 5-phosphate. Reaction R01641.
12) D-Ribose 5-phosphate <=> D-Ribulose 5-phosphate (R01056, EC 5.3.1.6). Catalysed by ribose 5-phosphate isomerase B: rpiB_1 (NCTC13489_00667), rpiB_2 (NCTC13489_02167).
13) From the product of step 11: D-Xylulose 5-phosphate => D-Ribulose 5-phosphate. D-Ribulose 5-phosphate <=> D-Xylulose 5-phosphate (R01529, EC 5.1.3.1). Catalysed by ribulose-phosphate 3-epimerase: rpe (NCTC13489_00792).
14) D-Ribulose 5-phosphate => D-Ribulose 1,5-bisphosphate. Reaction R01523.

## Further reactions
- Oxaloacetate => Phosphoenolpyruvate. ATP + Oxaloacetate <=> ADP + Phosphoenolpyruvate + CO2 (R00341, EC 4.1.1.49). Catalysed by phosphoenolpyruvate carboxykinase (ATP): pckA (NCTC13489_01859).
- (S)-Malate <=> Pyruvate + CO2. (S)-Malate + NADP+ <=> Pyruvate + CO2 + NADPH + H+ (R00216, EC 1.1.1.40). Catalysed by malate dehydrogenase (oxaloacetate-decarboxylating)(NADP+): maeB (NCTC13489_01695).

## Modules complete in this genome
- CAM (Crassulacean acid metabolism), dark (M00168)
